Pathway: Fructose and mannose metabolism - Clavibacter californiensis
KEGG pathway ccaf00051
Organism: Clavibacter californiensis (Prokaryotes > Bacteria > Actinomycetota > Clavibacter)
Derived from the reference map by orthology, which does not show that the pathway is active here.
Only part of this genome's gene assignments is listed here.
Class: Metabolism > Carbohydrate metabolism

[GDP-Man biosynthesis, Fru-6P => GDP-Man (module M01000, complete in this genome)]
1. D-Fructose 6-phosphate <=> D-Mannose 6-phosphate. D-Mannose 6-phosphate <=> D-Fructose 6-phosphate (R00772, EC 5.3.1.8). Catalysed by mannose-6-phosphate isomerase: manA (FGD68_07215).
2. D-Mannose 6-phosphate <=> D-Mannose 1-phosphate (R01818, EC 5.4.2.8). Catalysed by phosphomannomutase: FGD68_07010, FGD68_07250.
3. D-Mannose 1-phosphate => GDP-mannose. GTP + D-Mannose 1-phosphate <=> Diphosphate + GDP-mannose (R00885, EC 2.7.7.13). Catalysed by mannose-1-phosphate guanylyltransferase: FGD68_06940.

[GDP-L-Fuc biosynthesis, GDP-Man => GDP-L-Fuc (module M01016, complete in this genome)]
1. GDP-mannose => GDP-4-dehydro-6-deoxy-D-mannose. GDP-mannose <=> GDP-4-dehydro-6-deoxy-D-mannose + H2O (R00888, EC 4.2.1.47). Catalysed by GDPmannose 4,6-dehydratase: gmd (FGD68_10415).
2. GDP-4-dehydro-6-deoxy-D-mannose => GDP-L-fucose. GDP-L-fucose + NADP+ <=> GDP-4-dehydro-6-deoxy-D-mannose + NADPH + H+ (R05692, EC 1.1.1.271). Catalysed by GDP-L-fucose synthase: FGD68_10410.

[Further reactions]
  D-Fructose => D-Fructose 6-phosphate. ATP + D-Fructose <=> ADP + D-Fructose 6-phosphate (R00760, EC 2.7.1.4). Catalysed by fructokinase: FGD68_01415.
  D-Fructose 6-phosphate => D-Fructose 1,6-bisphosphate. ATP + D-Fructose 6-phosphate <=> ADP + D-Fructose 1,6-bisphosphate (R00756, EC 2.7.1.11). Catalysed by ATP-dependent phosphofructokinase / diphosphate-dependent phosphofructokinase: FGD68_05110.
  D-Fructose 1,6-bisphosphate => D-Fructose 6-phosphate. D-Fructose 1,6-bisphosphate + H2O <=> D-Fructose 6-phosphate + Orthophosphate (R00762, EC 3.1.3.11). Catalysed by fructose-1,6-bisphosphatase II: glpX (FGD68_00845).
  D-Fructose 6-phosphate <=> D-Fructose 1,6-bisphosphate. Diphosphate + D-Fructose 6-phosphate <=> Orthophosphate + D-Fructose 1,6-bisphosphate (R00764, EC 2.7.1.90). Catalysed by ATP-dependent phosphofructokinase / diphosphate-dependent phosphofructokinase: FGD68_05110.
  D-Fructose 1,6-bisphosphate <=> D-Glyceraldehyde 3-phosphate. D-Fructose 1,6-bisphosphate <=> Glycerone phosphate + D-Glyceraldehyde 3-phosphate (R01068, EC 4.1.2.13). Catalysed by fructose-bisphosphate aldolase, class II: fbaA (FGD68_13545).
  D-Glyceraldehyde 3-phosphate <=> Glycerone phosphate (R01015, EC 5.3.1.1). Catalysed by triosephosphate isomerase (TIM): FGD68_05970, tpiA (FGD68_11140).
  D-Fructose 1-phosphate <=> Glycerone phosphate + D-Glyceraldehyde (R02568, EC 4.1.2.13). Catalysed by fructose-bisphosphate aldolase, class II: fbaA.
  D-Fructose 1-phosphate => D-Fructose 1,6-bisphosphate. ATP + D-Fructose 1-phosphate <=> ADP + D-Fructose 1,6-bisphosphate (R13203, EC 2.7.1.56). Catalysed by 1-phosphofructokinase: FGD68_09905.
  D-Fructose => D-Fructose 1-phosphate. Protein N(pi)-phospho-L-histidine + D-Fructose <=> Protein histidine + D-Fructose 1-phosphate (R03232, EC 2.7.1.202). Catalysed by fructose PTS system EIIBC or EIIC component: FGD68_09910.
  alpha-D-Glucose <=> D-Fructose (R00878, EC 5.3.1.5). Catalysed by xylose isomerase: xylA (FGD68_06480).
  D-Sorbitol => alpha-D-Glucose. D-Sorbitol + Oxygen <=> alpha-D-Glucose + Hydrogen peroxide (R11620, EC 1.1.3.41). Catalysed by alditol oxidase: FGD68_13020.
  D-Allose 6-phosphate <=> D-Allulose 6-phosphate (R09030, EC 5.3.1.6). Catalysed by ribose 5-phosphate isomerase B: FGD68_05975, FGD68_09680.
  D-Mannitol 1-phosphate <=> D-Fructose 6-phosphate. D-Mannitol 1-phosphate + NAD+ <=> D-Fructose 6-phosphate + NADH + H+ (R00758, EC 1.1.1.17). Catalysed by mannitol-1-phosphate 5-dehydrogenase: FGD68_00180.
  D-Mannitol 1-phosphate <=> Mannitol. D-Mannitol 1-phosphate + H2O <=> Mannitol + Orthophosphate (R02167, EC 3.1.3.22). Catalysed by mannitol-1-/sugar-/sorbitol-6-phosphatase: FGD68_02975.
  Mannitol => D-Mannitol 1-phosphate. Protein N(pi)-phospho-L-histidine + Mannitol <=> Protein histidine + D-Mannitol 1-phosphate (R02704, EC 2.7.1.197). Catalysed by mannitol PTS system EIIA component: FGD68_00185, FGD68_11200; mannitol PTS system EIICBA or EIICB component: FGD68_00190.

[Modules complete in this genome]
  GDP-L-Fuc biosynthesis, GDP-Man => GDP-L-Fuc (M01016)
  GDP-Man biosynthesis, Fru-6P => GDP-Man (M01000)
